Isopentenyl diphosphate biosynthesis via DXP pathway in Collinsella intestinalis

Class: Isoprenoid biosynthesis. Proteins placed by automatic annotation (unreviewed entries).

Sub-pathway: isopentenyl diphosphate from 1-deoxy-D-xylulose 5-phosphate
Step 1 of 6: 1-deoxy-D-xylulose-5-phosphate reductoisomerase (EC 1.1.1.267). Genes: dxr (DW682_03615, A0A414NGA3)
  2-C-methyl-D-erythritol 4-phosphate + NADP(+) = 1-deoxy-D-xylulose 5-phosphate + NADPH + H(+) [RHEA:13717]
Step 2 of 6: 2-C-methyl-D-erythritol 4-phosphate cytidylyltransferase (EC 2.7.7.60). Genes: ispD (DW682_01760, A0A414NFG6)
  2-C-methyl-D-erythritol 4-phosphate + CTP + H(+) = 4-CDP-2-C-methyl-D-erythritol + diphosphate [RHEA:13429]
Step 3 of 6: 4-(cytidine 5'-diphospho)-2-C-methyl-D-erythritol kinase (EC 2.7.1.148). Genes: ispE (DW682_01720, A0A414NHG3)
  4-CDP-2-C-methyl-D-erythritol + ATP = 4-CDP-2-C-methyl-D-erythritol 2-phosphate + ADP + H(+) [RHEA:18437]
Step 4 of 6: 2-C-methyl-D-erythritol 2,4-cyclodiphosphate synthase (EC 4.6.1.12). Genes: ispF (DW682_01765, A0A414NF65)
  4-CDP-2-C-methyl-D-erythritol 2-phosphate = 2-C-methyl-D-erythritol 2,4-cyclic diphosphate + CMP [RHEA:23864]
Step 5 of 6: (E)-4-hydroxy-3-methylbut-2-enyl-diphosphate synthase (flavodoxin) (EC 1.17.7.3). Genes: ispG (DW682_03625, A0A414NGB8)
  (2E)-4-hydroxy-3-methylbut-2-enyl diphosphate + oxidized [flavodoxin] + H2O + 2 H(+) = 2-C-methyl-D-erythritol 2,4-cyclic diphosphate + reduced [flavodoxin] [RHEA:43604]
Step 6 of 6: 4-hydroxy-3-methylbut-2-enyl diphosphate reductase (EC 1.17.7.4). Genes: ispH (DW682_03695, A0A414NGC8)
  dimethylallyl diphosphate + 2 oxidized [2Fe-2S]-[ferredoxin] + H2O = (2E)-4-hydroxy-3-methylbut-2-enyl diphosphate + 2 reduced [2Fe-2S]-[ferredoxin] + 2 H(+) [RHEA:24825]
  isopentenyl diphosphate + 2 oxidized [2Fe-2S]-[ferredoxin] + H2O = (2E)-4-hydroxy-3-methylbut-2-enyl diphosphate + 2 reduced [2Fe-2S]-[ferredoxin] + 2 H(+) [RHEA:24488]
